One subsystem of EMBL GEMs Zobellia uliginosa MAR 2009 138, a genome-scale metabolic model of Zobellia uliginosa MAR 2009 138: 3 reactions and 4 genes.
The model file names no subsystems; reactions are grouped by the subsystem or pathway that their identifiers have in BiGG, VMH, KEGG or MetaCyc, so a group may be only a fragment of its pathway.

1. Dihydroneopterin aldolase
   Dihydroneopterin -> Glycolaldehyde + 2 Amino 4 hydroxy 6 hydroxymethyl 7 8 dihydropteridine  (cytosol)
   Genes: WP_038238028.1 or WP_038240177.1

2. Dihydropteroate synthase
   4-Aminobenzoate + 2 Amino 4 hydroxy 6 hydroxymethyl 7 8 dihydropteridine -> Dihydropteroate + H2O  (cytosol)
   Genes: WP_038238628.1

3. PABB, EC 2.6.1.85
   Chorismate + Ammonium -> 4-amino-4-deoxychorismate + H2O  (cytosol)
   Genes: WP_038232634.1

Genes: WP_038238028.1, WP_038240177.1, WP_038238628.1, WP_038232634.1

Subsystem: Folate biosynthesis